Regulon: LOC107421964 targets
Species: Ziziphus jujuba
Database: PlantRegMap
Product: transcription factor SRM1
Method: promoter motif matches that lie in conserved elements or pass the FunTFBS conservation filter

Targets with a functional binding site (FunTFBS) (32):
LOC107406457, LOC107435071, LOC107406744, LOC107411477, LOC107411234, LOC107417818, LOC107414408, LOC107422982, LOC107427313, TRNAA-AGC, LOC107404815, LOC107431713, LOC107426410, LOC107404597, LOC107418836, LOC107411454, LOC107416746, LOC107432813, LOC107406033, LOC107416367, LOC107435092, LOC107430784, LOC107434929, LOC107423010, LOC107426345,
LOC107427645, LOC107427321, LOC107419312, LOC107435557, LOC107426476, LOC107411364, LOC107417040

Targets with a motif in a conserved element (85):
LOC107425875, LOC107434084, TRNAV-AAC, LOC107423176, LOC107418242, LOC107407182, LOC107407329, LOC107427775, LOC107423019, LOC107423523, LOC107425188, LOC107407328, LOC107435919, LOC107433606, LOC107427084, LOC107433214, LOC107403311, LOC107430257, LOC107414188, LOC107413603, LOC107407635, LOC107432896, LOC107417923, LOC107419233, LOC107412176,
LOC107412534, LOC107421081, LOC107424756, LOC107421774, LOC107404358, LOC107410852, LOC107410506, LOC107423661, LOC107433601, LOC107431569, LOC107404549, LOC107418853, LOC107426075, LOC107406921, LOC107411725, LOC107429584, LOC107407746, LOC107403875, LOC107432597, LOC107427995, LOC107423175, LOC107433477, LOC107412323, LOC107432392, LOC107417669,
LOC107411546, LOC107404667, LOC107431076, LOC107423863, LOC107405089, LOC107435744, LOC107421728, TRNAR-UCU, LOC107435333, LOC107425674, LOC107415689, LOC107430632, LOC107435351, LOC107428248, LOC107425576, LOC107417603, LOC107434342, LOC107431826, LOC107406912, LOC107407645, LOC107404161, LOC107420810, LOC107416619, LOC107432397, LOC107423198,
LOC107414352, LOC107419224, LOC107433419, LOC107412257, LOC107410859, LOC107411200, LOC107424384, LOC107412303, TRNAR-CCG, LOC107416616
